KBase model GCF_000767275.2: Terpenoid backbone biosynthesis
Organism: Fervidobacterium islandicum
13 reactions and 8 genes.
The model file names no subsystems; reactions are grouped by the subsystem or pathway that their identifiers have in BiGG, VMH, KEGG or MetaCyc, so a group may be only a fragment of its pathway.

1. dimethyallyl diphosphate:NADP+ oxidoreductase, EC 1.17.1.2
   NADPH + H+ + 1-Hydroxy-2-methyl-2-butenyl 4-diphosphate => H2O + NADP + DMAPP  (cytosol)
   Genes: NA23_RS09450
   KEGG R07219

2. Dimethylallyl-diphosphate:isopentenyl-diphosphate, EC 2.5.1.1
   Isopentenyldiphosphate + DMAPP => PPi + H+ + Geranyldiphosphate  (cytosol)
   Genes: NA23_RS01165
   KEGG R01658

3. Geranyl-diphosphate:isopentenyl-diphosphate geranyltrans-transferase, EC 2.5.1.10
   Isopentenyldiphosphate + Geranyldiphosphate => PPi + H+ + Farnesyldiphosphate  (cytosol)
   Genes: NA23_RS01165
   KEGG R02003

4. trans,trans-Farnesyl-diphosphate:isopentenyl-diphosphate farnesyltranstransferase, EC 2.5.1.29
   Isopentenyldiphosphate + Farnesyldiphosphate => PPi + H+ + Geranylgeranyl diphosphate  (cytosol)
   Genes: NA23_RS01165
   KEGG R02061

5. Undecaprenyl diphosphate synthase, EC 2.5.1.31
   8 Isopentenyldiphosphate + Farnesyldiphosphate <=> 8 PPi + 8 H+ + Bactoprenyl diphosphate  (cytosol)
   Genes: NA23_RS00335

6. (2E,6E)-farnesyl-diphosphate:isopentenyl-diphosphate farnesyltranstransferase (adding 3 isopentenyl units), EC 2.5.1.83
   3 Isopentenyldiphosphate + Farnesyldiphosphate => 3 PPi + 3 H+ + all-trans-Hexaprenyl diphosphate  (cytosol)
   KEGG R09245

7. 1-Deoxy-D-xylulose-5-phosphate isomeroreductase, EC 1.1.1.267
   NADP + 2-C-methyl-D-erythritol4-phosphate <=> NADPH + H+ + 1-deoxy-D-xylulose5-phosphate  (cytosol)
   Genes: NA23_RS06500
   KEGG R05688

8. 1-hydroxy-2-methyl-2-(E)-butenyl 4-diphosphate reductase (dmpp), EC 1.17.1.2
   NADH + H+ + 1-Hydroxy-2-methyl-2-butenyl 4-diphosphate => H2O + NAD + DMAPP  (cytosol)
   Genes: NA23_RS09450
   KEGG R08210

9. isopentenyl-diphosphate:NAD+ oxidoreductase, EC 1.17.1.2
   NADH + H+ + 1-Hydroxy-2-methyl-2-butenyl 4-diphosphate => H2O + NAD + Isopentenyldiphosphate  (cytosol)
   Genes: NA23_RS09450
   KEGG R08209

10. CTP: 2-C-Methyl-D-erythritol 4-phosphate cytidylyltransferase, EC 2.7.7.60
   CTP + 2-C-methyl-D-erythritol4-phosphate <=> PPi + 4--cytidine5-diphospho-2-C-methyl-D-erythritol  (cytosol)
   Genes: NA23_RS00555 and NA23_RS03290
   KEGG R05633

11. ATP:4-(Cytidine 5'-diphospho)-2-C-methyl-D-erythritol 2-phosphotransferase, EC 2.7.1.148
   ATP + 4--cytidine5-diphospho-2-C-methyl-D-erythritol <=> ADP + H+ + 2-phospho-4--cytidine5-diphospho-2-C-methyl-D-erythritol  (cytosol)
   Genes: NA23_RS09905
   KEGG R05634

12. 2-Phospho-4-(cytidine 5'-diphospho)-2-C-methyl-D-erythritol CMP-lyase (cyclizing), EC 4.6.1.12
   2-phospho-4--cytidine5-diphospho-2-C-methyl-D-erythritol <=> CMP + 2-C-methyl-D-erythritol2-4-cyclodiphosphate  (cytosol)
   Genes: NA23_RS00325
   KEGG R05637

13. isopentenyl-diphosphate:NAD(P)+ oxidoreductase, EC 1.17.1.2
   NADPH + H+ + 1-Hydroxy-2-methyl-2-butenyl 4-diphosphate => H2O + NADP + Isopentenyldiphosphate  (cytosol)
   Genes: NA23_RS09450
   KEGG R05884